# External stimuli response > symbiont > symbiosis signalling pathway > CCaMK-IPD3 kinase complex

Organism: Lolium perenne
Source: MapMan bin assignment (PLAZA 5.0)

External stimuli response > symbiont > symbiosis signalling pathway > CCaMK-IPD3 kinase complex > component IPD3/CYCLOPS (1):
- V3.Lp_chr7_0.1G350

Identifier: 26.10.1.5
Parent bin: External stimuli response > symbiont > symbiosis signalling pathway
Child terms with annotated genes: External stimuli response > symbiont > symbiosis signalling pathway > CCaMK-IPD3 kinase complex > component IPD3/CYCLOPS (1)
